MapMan bin: External stimuli response > light > UV-A/blue light > phototropin-mediated photoperception > regulator kinase (BLUS)
Species: Setaria viridis
Database: MapMan bin assignment (PLAZA 5.0)
Identifier: 26.1.2.2.2
Parent bin: External stimuli response > light > UV-A/blue light > phototropin-mediated photoperception

Genes assigned to this bin (1):
- LOC117848913 (serine/threonine-protein kinase BLUS1)
